DUMP biosynthesis in Hydromonas duriensis

Class: Pyrimidine metabolism. Proteins placed by automatic annotation (unreviewed entries).

Sub-pathway: dUMP from dCTP (dUTP route)
Step 2 of 2: dUTP diphosphatase (EC 3.6.1.23). Genes: dut (DFR44_12024, A0A4R6Y6G2)
  dUTP + H2O = dUMP + diphosphate + H(+) [RHEA:10248]
